# O-Antigen nucleotide sugar biosynthesis - Streptomyces coeruleorubidus
KEGG pathway scoe00541
Organism: Streptomyces coeruleorubidus (Prokaryotes > Bacteria > Actinomycetota > Streptomyces)
Derived from the reference map by orthology, which does not show that the pathway is active here.
Class: Metabolism > Glycan biosynthesis and metabolism

dTDP-L-Rha biosynthesis, Glc-1P => dTDP-L-Rha (module M00793, complete in this genome)
1) D-Glucose 1-phosphate => dTDP-glucose. dTTP + D-Glucose 1-phosphate <=> Diphosphate + dTDP-glucose (R02328, EC 2.7.7.24). Catalysed by glucose-1-phosphate thymidylyltransferase: CP976_33045, CP976_39290.
2) dTDP-glucose => dTDP-4-oxo-6-deoxy-D-glucose. dTDP-glucose <=> dTDP-4-oxo-6-deoxy-D-glucose + H2O (R06513, EC 4.2.1.46). Catalysed by dTDP-glucose 4,6-dehydratase: rfbB (CP976_33040), CP976_34405, rfbB (CP976_39295), CP976_40785.
3) dTDP-4-oxo-6-deoxy-D-glucose <=> dTDP-4-dehydro-beta-L-rhamnose (R06514, EC 5.1.3.13). Catalysed by dTDP-4-dehydrorhamnose 3,5-epimerase: rfbC (CP976_05665), rfbC (CP976_39310).
4) dTDP-4-dehydro-beta-L-rhamnose => dTDP-L-rhamnose. dTDP-L-rhamnose + NADP+ <=> dTDP-4-dehydro-beta-L-rhamnose + NADPH + H+ (R02777, EC 1.1.1.133). Catalysed by dTDP-4-dehydrorhamnose reductase: rfbD (CP976_39300).

ADP-LDmanHep biosynthesis, sedoheptulose-7P => ADP-LDmanHep (module M00064, partly present)
1) Sedoheptulose 7-phosphate <=> D-glycero-beta-D-manno-Heptose 7-phosphate (R05645, EC 5.3.1.28). Catalysed by D-sedoheptulose 7-phosphate isomerase: CP976_34440, CP976_40820.
2) D-glycero-beta-D-manno-Heptose 7-phosphate => D-glycero-beta-D-manno-Heptose 1,7-bisphosphate. ATP + D-glycero-beta-D-manno-Heptose 7-phosphate <=> ADP + D-glycero-beta-D-manno-Heptose 1,7-bisphosphate (R05646, EC 2.7.1.167). Catalysed by D-beta-D-heptose 7-phosphate kinase / D-beta-D-heptose 1-phosphate adenosyltransferase: rfaE2 (CP976_34445), rfaE2 (CP976_40825).
3) D-glycero-beta-D-manno-Heptose 1,7-bisphosphate => D-glycero-beta-D-manno-Heptose 1-phosphate. D-glycero-beta-D-manno-Heptose 1,7-bisphosphate + H2O <=> D-glycero-beta-D-manno-Heptose 1-phosphate + Orthophosphate (R05647, EC 3.1.3.82). Catalysed by D-glycero-D-manno-heptose 1,7-bisphosphate phosphatase: CP976_34420, CP976_40800.
4) D-glycero-beta-D-manno-Heptose 1-phosphate => ADP-D-glycero-beta-D-manno-heptose. ATP + D-glycero-beta-D-manno-Heptose 1-phosphate <=> Diphosphate + ADP-D-glycero-beta-D-manno-heptose (R05644, EC 2.7.7.70). Catalysed by D-beta-D-heptose 7-phosphate kinase / D-beta-D-heptose 1-phosphate adenosyltransferase: rfaE2.
5) ADP-D-glycero-beta-D-manno-heptose => ADP-L-glycero-beta-D-manno-heptose. Reaction R05176. No gene is listed for this step.

GDP-DDmanHep biosynthesis, sedoheptulose-7P => GDP-DDmanHep (module M01028, partly present)
1) Sedoheptulose 7-phosphate <=> D-glycero-alpha-D-manno-Heptose 7-phosphate (R09769, EC 5.3.1.28). Catalysed by D-sedoheptulose 7-phosphate isomerase: CP976_34440, CP976_40820.
2) D-glycero-alpha-D-manno-Heptose 7-phosphate => D-glycero-alpha-D-manno-Heptose 1,7-bisphosphate. Reaction R09770. No gene is listed for this step.
3) D-glycero-alpha-D-manno-Heptose 1,7-bisphosphate => D-glycero-alpha-D-manno-Heptose 1-phosphate. D-glycero-alpha-D-manno-Heptose 1,7-bisphosphate + H2O <=> D-glycero-alpha-D-manno-Heptose 1-phosphate + Orthophosphate (R09771, EC 3.1.3.83). Catalysed by D-glycero-D-manno-heptose 1,7-bisphosphate phosphatase: CP976_34420, CP976_40800.
4) D-glycero-alpha-D-manno-Heptose 1-phosphate => GDP-D-glycero-alpha-D-manno-heptose. Reaction R09772. No gene is listed for this step.

Further reactions
* UDP-glucose => UDP-glucuronate. UDP-glucose + H2O + 2 NAD+ <=> UDP-glucuronate + 2 NADH + 2 H+ (R00286, EC 1.1.1.22). Catalysed by UDPglucose 6-dehydrogenase: CP976_02095, CP976_17760.
* N-Acetyl-D-mannosamine 6-phosphate <=> N-Acetylneuraminate 9-phosphate. N-Acetylneuraminate 9-phosphate + Orthophosphate <=> N-Acetyl-D-mannosamine 6-phosphate + Phosphoenolpyruvate + H2O (R04435, EC 2.5.1.56). Catalysed by N-acetylneuraminate synthase: CP976_27090.
* D-Glucose 1-phosphate <=> CDP-glucose. CTP + D-Glucose 1-phosphate <=> Diphosphate + CDP-glucose (R00956, EC 2.7.7.33). Catalysed by glucose-1-phosphate cytidylyltransferase: CP976_05700.
* UDP-N-acetyl-alpha-D-glucosamine => UDP-N-acetyl-2-amino-2-deoxy-D-glucuronate. UDP-N-acetyl-alpha-D-glucosamine + 2 NAD+ + H2O <=> UDP-N-acetyl-2-amino-2-deoxy-D-glucuronate + 2 NADH + 2 H+ (R00421, EC 1.1.1.136). Catalysed by UDP-N-acetyl-D-glucosamine dehydrogenase: CP976_16865, CP976_26465, CP976_33210, CP976_42175.
* N-Acetyl-D-mannosamine => N-Acetylneuraminate. N-Acetylneuraminate + Orthophosphate <=> N-Acetyl-D-mannosamine + Phosphoenolpyruvate + H2O (R01804, EC 2.5.1.56). Catalysed by N-acetylneuraminate synthase: CP976_27090.
* D-Mannose 1-phosphate <=> GDP-mannose. GTP + D-Mannose 1-phosphate <=> Diphosphate + GDP-mannose (R00885, EC 2.7.7.13). Catalysed by mannose-1-phosphate guanylyltransferase: CP976_17690; mannose-1-phosphate guanylyltransferase / phosphomannomutase: CP976_07870.
* D-Glucose 1-phosphate <=> UDP-glucose. UTP + D-Glucose 1-phosphate <=> Diphosphate + UDP-glucose (R00289, EC 2.7.7.9). Catalysed by UTP--glucose-1-phosphate uridylyltransferase: galU (CP976_18650).
* N-Acetyl-alpha-D-glucosamine 1-phosphate => UDP-N-acetyl-alpha-D-glucosamine. UTP + N-Acetyl-alpha-D-glucosamine 1-phosphate <=> Diphosphate + UDP-N-acetyl-alpha-D-glucosamine (R00416, EC 2.7.7.23). Catalysed by bifunctional UDP-N-acetylglucosamine pyrophosphorylase / glucosamine-1-phosphate N-acetyltransferase: glmU (CP976_18270).

Modules complete in this genome
* dTDP-L-Rha biosynthesis, Glc-1P => dTDP-L-Rha (M00793)
